Pathway: Butanoate metabolism - Arcobacter defluvii
KEGG pathway adz00650
Organism: Arcobacter defluvii (Prokaryotes > Bacteria > Campylobacterota > Arcobacter)
Genes are placed on KEGG's reference pathway by orthology. The organism may not use every step.
Class: Metabolism > Carbohydrate metabolism

[Reactions]
- Acetyl-CoA <=> Acetoacetyl-CoA. 2 Acetyl-CoA <=> CoA + Acetoacetyl-CoA (R00238, EC 2.3.1.16, 2.3.1.9). Catalysed by acetyl-CoA C-acetyltransferase: fadI (ADFLV_1959).
- Acetone <=> Propan-2-ol. Acetone + NADPH + H+ <=> Propan-2-ol + NADP+ (R01550, EC 1.1.1.80). Catalysed by isopropanol dehydrogenase (NADP+): ADFLV_1732.
- Succinate <=> Fumarate. Quinone + Succinate <=> Hydroquinone + Fumarate (R02164, EC 1.3.5.1). Catalysed by succinate dehydrogenase flavoprotein subunit: frdA (ADFLV_0457); succinate dehydrogenase iron-sulfur subunit: frdB (ADFLV_0456); succinate dehydrogenase subunit C: frdC (ADFLV_0458).
- Pyruvate => (S)-2-Acetolactate. (S)-2-Acetolactate + CO2 <=> 2 Pyruvate (R00226, EC 2.2.1.6). Catalysed by acetolactate synthase I/II/III large subunit: ilvI (ADFLV_1540), als (ADFLV_2925); acetolactate synthase I/III small subunit: ilvH (ADFLV_1541).
- Pyruvate => Acetyl-CoA. 2 Reduced ferredoxin + Acetyl-CoA + CO2 + 2 H+ <=> 2 Oxidized ferredoxin + Pyruvate + CoA (R01196, EC 1.2.7.1, 1.2.7.11). Catalysed by pyruvate ferredoxin oxidoreductase alpha subunit: porA (ADFLV_0238); pyruvate ferredoxin oxidoreductase beta subunit: porB (ADFLV_0237); pyruvate ferredoxin oxidoreductase delta subunit: porD (ADFLV_0239); pyruvate ferredoxin oxidoreductase gamma subunit: porG (ADFLV_0240); 2-oxoglutarate/2-oxoacid ferredoxin oxidoreductase subunit alpha: oorA (ADFLV_1030); 2-oxoglutarate/2-oxoacid ferredoxin oxidoreductase subunit beta: oorB (ADFLV_1029).
- Butanal => Butanoyl-CoA. Butanal + CoA + NAD+ <=> Butanoyl-CoA + NADH + H+ (R01172, EC 1.2.1.10, 1.2.1.87). Catalysed by acetaldehyde/propanal dehydrogenase: dmpF (ADFLV_2552).
- Crotonoyl-CoA <=> (S)-3-Hydroxybutanoyl-CoA. (S)-3-Hydroxybutanoyl-CoA <=> Crotonoyl-CoA + H2O (R03026, EC 4.2.1.17). Catalysed by 3-hydroxyacyl-CoA dehydrogenase / enoyl-CoA hydratase / 3-hydroxybutyryl-CoA epimerase: fadJ (ADFLV_1960).
- (S)-3-Hydroxybutanoyl-CoA <=> Acetoacetyl-CoA. (S)-3-Hydroxybutanoyl-CoA + NAD+ <=> Acetoacetyl-CoA + NADH + H+ (R01975, EC 1.1.1.35). Catalysed by 3-hydroxyacyl-CoA dehydrogenase / enoyl-CoA hydratase / 3-hydroxybutyryl-CoA epimerase: fadJ.
- (S)-3-Hydroxybutanoyl-CoA <=> (R)-3-Hydroxybutanoyl-CoA (R03276, EC 5.1.2.3). Catalysed by 3-hydroxyacyl-CoA dehydrogenase / enoyl-CoA hydratase / 3-hydroxybutyryl-CoA epimerase: fadJ.
- Glutaconyl-1-CoA => Crotonoyl-CoA. Glutaconyl-1-CoA <=> Crotonoyl-CoA + CO2 (R03028, EC 1.3.8.6, 7.2.4.5). Catalysed by carboxybiotin decarboxylase: oadB1 (ADFLV_0302), oadB2 (ADFLV_1588).
